Inorganic nutrients metabolism

Organism: Medicago truncatula
Source: Plant Reactome R-MTR-5368291; GO: metabolic process (GO:0008152)

Inferred computationally, by protein orthology, from the curated rice pathway; names of forms and residue numbers follow that pathway's proteins.

Part of: Metabolism and regulation
Sub-pathways:
- Ammonia assimilation cycle
- Cyanate degradation
- Nitrate assimilation
- Sulfate activation for sulfonation
- Thiosulfate disproportionation III (rhodanese)
- Response to iron deficiency

Participating genes (sub-pathways included) (49): CYN, LOC112418699, LOC112419118, LOC11405947, LOC11406645, LOC11407005, LOC11407419, LOC11409619, LOC11410374, LOC11412482, LOC11415038, LOC11415881, LOC11418113, LOC11418421, LOC11427810, LOC11427840, LOC11428425, LOC11428809, LOC11429026, LOC11429596, LOC11430554, LOC11431638, LOC11432684, LOC11433869, LOC11435308, LOC11435508, LOC11437925, LOC120575736, LOC120579424, LOC25481607, LOC25482265, LOC25483818, LOC25483819, LOC25483943, LOC25483945, LOC25484564, LOC25485115, LOC25486062, LOC25486951, LOC25487054, LOC25495488, LOC25499657, LOC25501125, LOC25501126, LOC25501129, LOC25501341, gene3352, gene43273, gene47588